Organism: Homo sapiens

Components:
1. GALR3 (Galanin receptor type 3, UniProt O60755)
2. RASA2 (Ras GTPase-activating protein 2, UniProt Q15283)

hu.MAP: huMAP3_03144.1
Evidence: machine learning method evidence used in automatic assertion (ECO:0008004)

Complex: Predicted complex GALR3-RASA2
Complex Portal accession: CPX-24550